UMP biosynthesis via salvage pathway in Peptoniphilus asaccharolyticus DSM 20463

Class: Pyrimidine metabolism. Proteins placed by automatic annotation (unreviewed entries).

Sub-pathway: UMP from uracil
Step 1 of 1: uracil phosphoribosyltransferase (EC 2.4.2.9). Genes: upp (SAMN00017477_2152, A0A1W1VKN4)
  UMP + diphosphate = 5-phospho-alpha-D-ribose 1-diphosphate + uracil [RHEA:13017]

Sub-pathway: UMP from uridine
Step 1 of 1: uridine/cytidine kinase (EC 2.7.1.48). Genes: udk (SAMN00017477_0519, A0A1W1UPE5)
  cytidine + ATP = CMP + ADP + H(+) [RHEA:24674]
  uridine + ATP = UMP + ADP + H(+) [RHEA:16825]
